L-arginine biosynthesis in Anser brachyrhynchus

Class: Amino-acid biosynthesis. Proteins placed by automatic annotation (unreviewed entries).

Sub-pathway: L-arginine from L-ornithine and carbamoyl phosphate
Step 2 of 3: argininosuccinate synthase (EC 6.3.4.5). Genes: ASS1 (A0A8B9CX86)
  L-citrulline + L-aspartate + ATP = 2-(N(omega)-L-arginino)succinate + AMP + diphosphate + H(+) [RHEA:10932]
